Organism: Brachypodium distachyon
Source: MapMan bin assignment (PLAZA 5.0)

Genes assigned to this bin (2):
- LOC100825433 (nucleotide-sugar uncharacterized transporter 3)
- LOC100845671 (UDP-galactose/UDP-glucose transporter 7)

MapMan bin: Solute transport > carrier-mediated transport > DMT superfamily > NST-TPT group > nucleotide sugar transporter (UTR7)
Identifier: 24.2.1.1.8
Parent bin: Solute transport > carrier-mediated transport > DMT superfamily > NST-TPT group
